Pathway: Fructose and mannose metabolism - Legionella antarctica
KEGG pathway lant00051
Organism: Legionella antarctica (Prokaryotes > Bacteria > other Gammaproteobacteria > Legionella)
The steps and any description are KEGG's general ones. This genome's genes are matched to them by orthology.
Only part of this genome's gene assignments is listed here.
Class: Metabolism > Carbohydrate metabolism

## GDP-Man biosynthesis, Fru-6P => GDP-Man (module M01000, complete in this genome)
(1) D-Fructose 6-phosphate <=> D-Mannose 6-phosphate. D-Mannose 6-phosphate <=> D-Fructose 6-phosphate (R00772, EC 5.3.1.8). Catalysed by mannose-1-phosphate guanylyltransferase / mannose-6-phosphate isomerase: TUM19329_13090, TUM19329_24130, rfbA (TUM19329_34100).
(2) D-Mannose 6-phosphate <=> D-Mannose 1-phosphate (R01818, EC 5.4.2.8). Catalysed by phosphomannomutase: TUM19329_30060, TUM19329_34580.
(3) D-Mannose 1-phosphate => GDP-mannose. GTP + D-Mannose 1-phosphate <=> Diphosphate + GDP-mannose (R00885, EC 2.7.7.13). Catalysed by mannose-1-phosphate guanylyltransferase / mannose-6-phosphate isomerase: TUM19329_13090, TUM19329_24130, rfbA.

## GDP-L-Fuc biosynthesis, GDP-Man => GDP-L-Fuc (module M01016, complete in this genome)
(1) GDP-mannose => GDP-4-dehydro-6-deoxy-D-mannose. GDP-mannose <=> GDP-4-dehydro-6-deoxy-D-mannose + H2O (R00888, EC 4.2.1.47). Catalysed by GDPmannose 4,6-dehydratase: gmd (TUM19329_13100).
(2) GDP-4-dehydro-6-deoxy-D-mannose => GDP-L-fucose. GDP-L-fucose + NADP+ <=> GDP-4-dehydro-6-deoxy-D-mannose + NADPH + H+ (R05692, EC 1.1.1.271). Catalysed by GDP-L-fucose synthase: fcl (TUM19329_13110).

## Further reactions
D-Fructose 6-phosphate => D-Fructose 1,6-bisphosphate. ATP + D-Fructose 6-phosphate <=> ADP + D-Fructose 1,6-bisphosphate (R00756, EC 2.7.1.11). Catalysed by ATP-dependent phosphofructokinase / diphosphate-dependent phosphofructokinase: pfp (TUM19329_11410).
D-Fructose 6-phosphate <=> D-Fructose 1,6-bisphosphate. Diphosphate + D-Fructose 6-phosphate <=> Orthophosphate + D-Fructose 1,6-bisphosphate (R00764, EC 2.7.1.90). Catalysed by ATP-dependent phosphofructokinase / diphosphate-dependent phosphofructokinase: pfp.
D-Fructose 1,6-bisphosphate <=> D-Glyceraldehyde 3-phosphate. D-Fructose 1,6-bisphosphate <=> Glycerone phosphate + D-Glyceraldehyde 3-phosphate (R01068, EC 4.1.2.13). Catalysed by fructose-bisphosphate aldolase, class I: TUM19329_05120.
D-Glyceraldehyde 3-phosphate <=> Glycerone phosphate (R01015, EC 5.3.1.1). Catalysed by triosephosphate isomerase (TIM): tpiA (TUM19329_32950).
D-Fructose 1-phosphate <=> Glycerone phosphate + D-Glyceraldehyde (R02568, EC 4.1.2.13). Catalysed by fructose-bisphosphate aldolase, class I: TUM19329_05120.

## Modules complete in this genome
GDP-L-Fuc biosynthesis, GDP-Man => GDP-L-Fuc (M01016)
GDP-Man biosynthesis, Fru-6P => GDP-Man (M01000)
